Organism: Halosimplex rubrum R27, genome GCF_013415885.1 (Euryarchaeota); 3 of 8 orthologous groups of one pathway present.

- pdxA, 4-hydroxy-L-threonine phosphate dehydrogenase PdxA (COG1995; EC 1.1.1.262): HZS55_RS02765 (WP_179910231.1, 363 aa)
  4-(phosphooxy)-L-threonine + NAD(+) = 3-amino-2-oxopropyl phosphate + CO2 + NADH
- SNZ1, Pyridoxal 5'-phosphate synthase subunit PdxS (COG0214; EC 4.3.3.6): HZS55_RS13155 (WP_179908117.1, 302 aa)
  aldehydo-D-ribose 5-phosphate + D-glyceraldehyde 3-phosphate + L-glutamine = pyridoxal 5'-phosphate + L-glutamate + phosphate + 3 H2O + H(+)
- SNZ2, Pyridoxal 5'-phosphate synthase subunit PdxT (glutamine amidotransferase) (COG0311; EC 4.3.3.6): HZS55_RS00500 (WP_179909817.1, 203 aa)
  aldehydo-D-ribose 5-phosphate + D-glyceraldehyde 3-phosphate + L-glutamine = pyridoxal 5'-phosphate + L-glutamate + phosphate + 3 H2O + H(+)
Not found in this genome: PdxB (COG1052), dxs (COG1154), pdxJ (COG0854), pdxK (COG2240), pdxH (COG0259)

Pathway or system: Pyridoxal phosphate biosynthesis.
